Organism: Arabidopsis halleri
Source: PlantRegMap
Method: promoter motif matches that lie in conserved elements or pass the FunTFBS conservation filter

Targets with a functional binding site (FunTFBS) (25):
Araha.10082s0004, Araha.10572s0011, Araha.10584s0003, Araha.1240s0006, Araha.12795s0011, Araha.1373s0005, Araha.14754s0006, Araha.17454s0008, Araha.1835s0007, Araha.2152s0043, Araha.25299s0004, Araha.27935s0001, Araha.3212s0006, Araha.33322s0004, Araha.33356s0002, Araha.33356s0003, Araha.38521s0002, Araha.42090s0004, Araha.45389s0002, Araha.4629s0011, Araha.4629s0012, Araha.48303s0002, Araha.5510s0002, Araha.6556s0006, Araha.9346s0001

Targets with a motif in a conserved element (83):
Araha.0028s0010, Araha.0070s0002, Araha.0173s0012, Araha.0299s0013, Araha.0299s0014, Araha.0396s0001, Araha.0550s0028, Araha.0550s0030, Araha.0661s0003, Araha.0971s0020, Araha.10522s0002, Araha.10584s0008, Araha.10973s0015, Araha.11551s0002, Araha.11660s0006, Araha.12146s0012, Araha.12146s0013, Araha.12231s0004, Araha.12970s0003, Araha.13567s0002, Araha.14387s0014, Araha.14454s0005, Araha.15627s0023, Araha.1658s0007, Araha.16829s0005,
Araha.17006s0014, Araha.17454s0014, Araha.18319s0003, Araha.1906s0005, Araha.19188s0005, Araha.20392s0003, Araha.21283s0002, Araha.2249s0003, Araha.2321s0001, Araha.2361s0001, Araha.24650s0003, Araha.2474s0020, Araha.25255s0002, Araha.25336s0004, Araha.26185s0005, Araha.26833s0003, Araha.2687s0008, Araha.27186s0002, Araha.27603s0004, Araha.28134s0006, Araha.2933s0002, Araha.29752s0002, Araha.3034s0009, Araha.3034s0010, Araha.3034s0018,
Araha.30680s0006, Araha.30828s0003, Araha.30828s0006, Araha.32640s0004, Araha.3451s0017, Araha.3539s0003, Araha.3659s0003, Araha.3835s0003, Araha.3859s0003, Araha.39620s0005, Araha.41052s0003, Araha.4235s0018, Araha.5004s0002, Araha.5006s0001, Araha.5318s0006, Araha.5323s0005, Araha.5323s0006, Araha.5385s0001, Araha.5647s0003, Araha.6257s0004, Araha.6257s0005, Araha.6394s0004, Araha.6604s0011, Araha.6900s0012, Araha.6997s0006,
Araha.6997s0007, Araha.7212s0006, Araha.7802s0018, Araha.7802s0019, Araha.8705s0003, Araha.8789s0001, Araha.9097s0004, Araha.9836s0003

Regulon: Araha.1623s0004 targets
